L-valine biosynthesis in Liquorilactobacillus satsumensis DSM 16230 = JCM 12392

Class: Amino-acid biosynthesis. Proteins placed by automatic annotation (unreviewed entries).

Sub-pathway: L-valine from pyruvate
Step 1 of 4: acetolactate synthase (EC 2.2.1.6). Genes: FD50_GL001989 (A0A0R1UZ56)
  2 pyruvate + H(+) = (2S)-2-acetolactate + CO2 [RHEA:25249]
Step 2 of 4: ketol-acid reductoisomerase (NADP(+)) (EC 1.1.1.86); ketol-acid reductoisomerase [NAD(P)(+)] (EC 1.1.1.383). Genes: ilvC (FD50_GL001987, A0A0R1V0D2)
  (2R)-2,3-dihydroxy-3-methylbutanoate + NADP(+) = (2S)-2-acetolactate + NADPH + H(+) [RHEA:22068]
  (2R,3R)-2,3-dihydroxy-3-methylpentanoate + NADP(+) = (S)-2-ethyl-2-hydroxy-3-oxobutanoate + NADPH + H(+) [RHEA:13493]
Step 3 of 4: dihydroxy-acid dehydratase (EC 4.2.1.9). Genes: ilvD (FD50_GL001983, A0A0R1UVH2)
  (2R)-2,3-dihydroxy-3-methylbutanoate = 3-methyl-2-oxobutanoate + H2O [RHEA:24809]
  (2R,3R)-2,3-dihydroxy-3-methylpentanoate = (S)-3-methyl-2-oxopentanoate + H2O [RHEA:27694]
Step 4 of 4: branched-chain-amino-acid transaminase (EC 2.6.1.42). Genes: FD50_GL002105 (A0A0R1UUP3)
  L-isoleucine + 2-oxoglutarate = (S)-3-methyl-2-oxopentanoate + L-glutamate [RHEA:24801]
  L-valine + 2-oxoglutarate = 3-methyl-2-oxobutanoate + L-glutamate [RHEA:24813]
  L-leucine + 2-oxoglutarate = 4-methyl-2-oxopentanoate + L-glutamate [RHEA:18321]
Step 4 of 4: branched-chain-amino-acid transaminase (EC 2.6.1.42). Genes: FD50_GL002007 (A0A0R1V0F1)
  L-valine + 2-oxoglutarate = 3-methyl-2-oxobutanoate + L-glutamate [RHEA:24813]
  L-isoleucine + 2-oxoglutarate = (S)-3-methyl-2-oxopentanoate + L-glutamate [RHEA:24801]
  L-leucine + 2-oxoglutarate = 4-methyl-2-oxopentanoate + L-glutamate [RHEA:18321]
